Organism: Tupaia belangeri chinensis. Proteins placed by automatic annotation (unreviewed entries).

Sub-pathway: phosphatidylcholine from phosphocholine
Step 1 of 2: choline-phosphate cytidylyltransferase (EC 2.7.7.15). Genes: TREES_T100021783 (L9JKG6)
  phosphocholine + CTP + H(+) = CDP-choline + diphosphate [RHEA:18997]

Not placed at a step:
Member: phosphatidylethanolamine N-methyltransferase (EC 2.1.1.17); phosphatidyl-N-methylethanolamine N-methyltransferase (EC 2.1.1.71). Genes: PEMT (TREES_T100005663, L8YCQ4)
  a 1,2-diacyl-sn-glycero-3-phosphoethanolamine + S-adenosyl-L-methionine = a 1,2-diacyl-sn-glycero-3-phospho-N-methylethanolamine + S-adenosyl-L-homocysteine + H(+) [RHEA:11164]
  a 1,2-diacyl-sn-glycero-3-phospho-N-methylethanolamine + S-adenosyl-L-methionine = a 1,2-diacyl-sn-glycero-3-phospho-N,N-dimethylethanolamine + S-adenosyl-L-homocysteine + H(+) [RHEA:32735]
  a 1,2-diacyl-sn-glycero-3-phospho-N,N-dimethylethanolamine + S-adenosyl-L-methionine = a 1,2-diacyl-sn-glycero-3-phosphocholine + S-adenosyl-L-homocysteine + H(+) [RHEA:32739]
  1,2-di-(9Z,12Z-octadecadienoyl)-sn-glycero-3-phosphoethanolamine + S-adenosyl-L-methionine = 1,2-di-(9Z,12Z-octadecadienoyl)-sn-glycero-3-phospho-N-methylethanolamine + S-adenosyl-L-homocysteine + H(+) [RHEA:70739]
  1,2-di-(9Z-octadecenoyl)-sn-glycero-3-phosphoethanolamine + S-adenosyl-L-methionine = 1,2-di-(9Z-octadecenoyl)-sn-glycero-3-phospho-N-methylethanolamine + S-adenosyl-L-homocysteine + H(+) [RHEA:70619]
  1,2-di-(9Z-octadecenoyl)-sn-glycero-3-phospho-N-methylethanolamine + S-adenosyl-L-methionine = 1,2-di-(9Z-octadecenoyl)-sn-glycero-3-phospho-N,N-dimethylethanolamine + S-adenosyl-L-homocysteine + H(+) [RHEA:46112]
  1,2-di-(9Z,12Z,15Z-octadecatrienoyl)-sn-glycero-3-phosphoethanolamine + S-adenosyl-L-methionine = 1,2-di-(9Z,12Z,15Z-octadecatrienoyl)-sn-glycero-3-phospho-N-methylethanolamine + S-adenosyl-L-homocysteine + H(+) [RHEA:70751]
  1,2-di-(9Z,12Z-octadecadienoyl)-sn-glycero-3-phospho-N-methylethanolamine + S-adenosyl-L-methionine = 1,2-di-(9Z,12Z-octadecadienoyl)-sn-glycero-3-phospho-N,N-dimethylethanolamine + S-adenosyl-L-homocysteine + H(+) [RHEA:70743]
  1,2-di-(9Z-octadecenoyl)-sn-glycero-3-phospho-N,N-dimethylethanolamine + S-adenosyl-L-methionine = 1,2-di-(9Z-octadecenoyl)-sn-glycero-3-phosphocholine + S-adenosyl-L-homocysteine + H(+) [RHEA:70623]
  1,2-di-(9Z,12Z,15Z-octadecatrienoyl)-sn-glycero-3-phospho-N,N-dimethylethanolamine + S-adenosyl-L-methionine = 1,2-di-(9Z,12Z,15Z-octadecatrienoyl)-sn-glycero-3-phosphocholine + S-adenosyl-L-homocysteine + H(+) [RHEA:70759]
  1-hexadecanoyl-2-(4Z,7Z,10Z,13Z,16Z,19Z-docosahexaenoyl)-sn-glycero-3-phosphoethanolamine + S-adenosyl-L-methionine = 1-hexadecanoyl-2-(4Z,7Z,10Z,13Z,16Z,19Z-docosahexaenoyl)-sn-glycero-3-phospho-N-methylethanolamine + S-adenosyl-L-homocysteine + H(+) [RHEA:70763]
  1-hexadecanoyl-2-(4Z,7Z,10Z,13Z,16Z,19Z-docosahexaenoyl)-sn-glycero-3-phospho-N-methylethanolamine + S-adenosyl-L-methionine = 1-hexadecanoyl-2-(4Z,7Z,10Z,13Z,16Z,19Z-docosahexaenoyl)-sn-glycero-3-phospho-N,N-dimethylethanolamine + S-adenosyl-L-homocysteine + H(+) [RHEA:70767]
  1,2-di-(9Z,12Z-octadecadienoyl)-sn-glycero-3-phospho-N,N-dimethylethanolamine + S-adenosyl-L-methionine = 1,2-di-(9Z,12Z-octadecadienoyl)-sn-glycero-3-phosphocholine + S-adenosyl-L-homocysteine + H(+) [RHEA:70747]
  1,2-di-(9Z,12Z,15Z-octadecatrienoyl)-sn-glycero-3-phospho-N-methylethanolamine + S-adenosyl-L-methionine = 1,2-di-(9Z,12Z,15Z-octadecatrienoyl)-sn-glycero-3-phospho-N,N-dimethylethanolamine + S-adenosyl-L-homocysteine + H(+) [RHEA:70755]
  1-hexadecanoyl-2-(4Z,7Z,10Z,13Z,16Z,19Z-docosahexaenoyl)-sn-glycero-3-phospho-N,N-dimethylethanolamine + S-adenosyl-L-methionine = 1-hexadecanoyl-2-(4Z,7Z,10Z,13Z,16Z,19Z-docosahexaenoyl)-sn-glycero-3-phosphocholine + S-adenosyl-L-homocysteine + H(+) [RHEA:70771]

Pathway: phosphatidylcholine biosynthesis (phospholipid metabolism) in Tupaia belangeri chinensis.
